EIF5A hypusination in Diacronema lutheri

Class: Protein modification. Proteins placed by automatic annotation (unreviewed entries).

Member: deoxyhypusine monooxygenase (EC 1.14.99.29). Genes: KFE25_013267 (A0A8J5XXN3)
  [eIF5A protein]-deoxyhypusine + AH2 + O2 = [eIF5A protein]-hypusine + A + H2O [RHEA:14101]
